Organism: Zea mays
Source: CornCyc table of 20230103 (computationally predicted pathway/genome database)

Reactions in order:
1. β-D-fructofuranose 6-phosphate <=> α-D-glucose 6-phosphate (EC 5.3.1.9)
   enzyme: glucose-6-phosphate isomerase, encoded by Zm00001eb059230, Zm00001eb101090, Zm00001eb315420
2. D-glucopyranose 6-phosphate <=> α-D-glucopyranose 1-phosphate (EC 5.4.2.2)
   enzyme: phosphoglucomutase, encoded by Zm00001eb054980, Zm00001eb159720, Zm00001eb216260, Zm00001eb274530, Zm00001eb274560, Zm00001eb306410, Zm00001eb308980, Zm00001eb328120, Zm00001eb442280
3. H+ + α-D-glucopyranose 1-phosphate + ATP => ADP-α-D-glucose + diphosphate (EC 2.7.7.27)
   enzyme: glucose-1-phosphate adenylyltransferase, encoded by Zm00001eb017580, Zm00001eb042990, Zm00001eb056340, Zm00001eb097730, Zm00001eb159060, Zm00001eb176800, Zm00001eb296990, Zm00001eb304130, Zm00001eb348430, Zm00001eb405170, Zm00001eb425260
4. ADP-α-D-glucose + a (1→4)-α-D-glucan => ADP + a (1→4)-α-D-glucan (EC 2.4.1.21)
   enzyme: glycogen synthase, encoded by Zm00001eb070230, Zm00001eb191890, Zm00001eb194550, Zm00001eb222830, Zm00001eb254490, Zm00001eb270690, Zm00001eb279740, Zm00001eb351550, Zm00001eb353810, Zm00001eb376100, Zm00001eb413290, Zm00001eb431240
5. a (1→4)-α-D-glucan => a (1,6)-α-D-glucosyl-(1,4)-α-glucan (EC 2.4.1.18)
   no enzyme is linked to this step in the database
6. n (1,6)-α-D-glucosyl-(1,4)-α-glucan + n H2O => n maltooligosaccharide + n (1,6)-α-D-glucosyl-(1,4)-α-glucan (EC 3.2.1.68)
   no enzyme is linked to this step in the database
7. n (1,6)-α-D-glucosyl-(1,4)-α-glucan => n amylopectin (location: chloroplast stroma)
   no enzyme is linked to this step in the database
8. ADP-α-D-glucose + n (1→4)-α-D-glucan => ADP + n α-amylose (EC 2.4.1.242)
   no enzyme is linked to this step in the database
   follows step 4
9. n α-amylose => n amylopectin (EC 2.4.1.18)
   no enzyme is linked to this step in the database
10. n amylopectin + α-amylose => n starch
   no enzyme is linked to this step in the database
   follows step 8, 7

Genes (35): Zm00001eb059230, Zm00001eb101090, Zm00001eb315420, Zm00001eb054980, Zm00001eb159720, Zm00001eb216260, Zm00001eb274530, Zm00001eb274560, Zm00001eb306410, Zm00001eb308980, Zm00001eb328120, Zm00001eb442280, Zm00001eb017580, GLG1, Zm00001eb056340, Zm00001eb097730, Zm00001eb159060, Zm00001eb176800, Zm00001eb296990, Zm00001eb304130, Zm00001eb348430, Zm00001eb405170, Zm00001eb425260, Zm00001eb070230, Zm00001eb191890, Zm00001eb194550, Zm00001eb222830, Zm00001eb254490, Zm00001eb270690, Zm00001eb279740, Zm00001eb351550, Zm00001eb353810, Zm00001eb376100, Zm00001eb413290, Zm00001eb431240

This is the pathway starch biosynthesis

Identifier: PWY-622
Pathway class: Glycogen and Starch Biosynthesis
Part of: superpathway of sucrose and starch metabolism I (non-photosynthetic tissue)
Linked pathways: 3-phospho-D-glycerate -> Calvin-Benson-Bassham cycle; β-D-fructofuranose 6-phosphate -> Calvin-Benson-Bassham cycle; starch -> starch degradation II
Expected taxonomic range: Rhodophyta; Cyanobacteriota; Viridiplantae
Evidence in the reference record: experimental
References: PMID 10929100, 18400487, 23393426, 18815382, 11208806, 21185717, 12239416

Summary (from the reference record of this pathway):
General Background Glycogen and starch, megadalton-sized glucose polymers, are the major reservoir of readily available energy and carbon compounds in most living organisms, ranging from archaea, eubacteria and yeasts, up to higher eukaryotes including plants and animals. Only parasites seem to lack enzymes for the metabolism of these compounds [PMID 12175798]. The linkages between the glucose units in glycogen are comprised of approximately 90% α-1,4 linkages, with the remainder being α-1,6 branch glucosyl linkages. The average chain length is about 12 to 14 glucose units. T he structure of starch in higher plants differs from that of glycogen in animals and bacteria in that amylopectin, a major component of starch, has a highly organized structure designated as tandem-cluster structure, in which the structural unit clusters are tandem-linked to form amylopectin molecules. The tandem-cluster structure of amylopectin is considered to be synthesized by concerted reactions catalyzed by three classes of enzymes, i.e. starch synthase, starch branching enzyme and starch debranching enzyme, each of which is composed of multiple isozymes having different contribution to the cluster structure. In contrast, it is generally accepted that glycogen can be synthesized by a single form of glycogen synthase and glycogen branching enzyme in animals and bacteria. Glycogen and starch synthases are classified in two large and distinct famillies: the mammalian and yeast enzymes utilize UDP-α-D-glucose as the glucosyl group donor (see glycogen biosynthesis), while bacterial and plant enzymes prefer ADP-α-D-glucose (see glycogen biosynthesis I (from ADP-D-Glucose) and starch biosynthesis). It has been reported that cyanobacteria synthesize glycogen while red algae produce floridean-starch with structure that is intermediate between starch and glycogen, and that green algae accumulate amylopectin-like polysaccharides. However, some cyanobacteria have distinct α-polyglucans (which were designated as semi-amylopectin), making them a transition point between glycogen and starch biosynthesis [PMID 15695453]. About This Pathway Starch is an α-glucan. Its counter part in animals is glycogen. There are two types of starch: amylose and amylopectin. Amylose contains up to several thousand α-glucosyl units linked almost exclusively in α(1->4) linkage with very few branches of α(1->6) linkage. Amylose accounts for 30% of starch. Amylopectin, on the other hand is a much more branched molecule and contains up to several million glucosyl residues. Amylopectin accounts for 70% of starch. Starch is synthesized in plastids, including chloroplasts in photosynthetic tissues and amyloplasts in non-photosynthetic tissues such as seeds, roots, and tubers. Starch synthesized in chloroplasts of photosynthetic tissues is degraded to hexoses during the dark period. The derived hexoses are exported to the cytosol and used in sucrose synthesis. But the majority of hexoses derived from starch degradation are converted to triose phosphate which is then transported to the cytosol for sucrose synthesis. Sucrose can be readily transported to non-photosynthetic tissues to support plant growth or for starch synthesis in amyloplasts. The starch biosynthesis pathway depicted here includes both chloroplast and amyloplast pathways. The starting point for chloroplast pathway is fructose-6-phosphate, a product of photosynthetic carbon fixation. The starting point for amyloplast pathway is glucose-1-phosphate, a product of sucrose degradation. Studies from potato, pea, and maize indicate that glucose-6-phosphate, in addition to glucose-1-phosphate, can be imported into the amyloplast and can serve as the starting point for starch biosynthesis [PMID 10929100].
